A KEGG organism pathway
Organism: Azospirillum brasilense Az39 (Prokaryotes > Bacteria > Alphaproteobacteria > Azospirillum)
Projected from a reference pathway through KEGG orthologs, so not all of it need apply to this organism.

Reaction sequence 1
1. D-Glucose 1-phosphate => ADP-glucose. ATP + D-Glucose 1-phosphate <=> Diphosphate + ADP-glucose (R00948, EC 2.7.7.27). Catalysed by glucose-1-phosphate adenylyltransferase: glgC (ABAZ39_00415).
2. ADP-glucose => Amylose. ADP-glucose + Amylose <=> ADP + Amylose (R02421, EC 2.4.1.21). Catalysed by starch synthase: ABAZ39_00410.
3. Amylose <=> Starch (R02110, EC 2.4.1.18). Catalysed by 1,4-alpha-glucan branching enzyme: ABAZ39_05190.
4. Starch => Maltodextrin. Starch + n H2O <=> (n+1) Maltodextrin (R11261, EC 3.2.1.68). Catalysed by isoamylase: ABAZ39_05205, ABAZ39_11705, ABAZ39_20610.
5. Maltodextrin <=> 1-alpha-D-[(1->4)-alpha-D-Glucosyl](n-1)-alpha-D-glucopyranoside (R01824, EC 5.4.99.15). Catalysed by (1->4)-alpha-D-glucan 1-alpha-D-glucosylmutase: ABAZ39_19820.
6. 1-alpha-D-[(1->4)-alpha-D-Glucosyl](n-1)-alpha-D-glucopyranoside => alpha,alpha-Trehalose. 1-alpha-D-[(1->4)-alpha-D-Glucosyl](n-1)-alpha-D-glucopyranoside + H2O <=> alpha,alpha-Trehalose + Maltodextrin (R11256, EC 3.2.1.141). Catalysed by maltooligosyltrehalose trehalohydrolase: ABAZ39_03020.

Reaction sequence 2
1. Starch => D-Glucose 1-phosphate. Starch + Orthophosphate <=> Amylose + D-Glucose 1-phosphate (R02111, EC 2.4.1.1). Catalysed by glycogen phosphorylase: ABAZ39_11700, ABAZ39_17185; 4-alpha-glucanotransferase: ABAZ39_05215.
2. D-Glucose 1-phosphate <=> D-Glucose 6-phosphate (R08639, EC 5.4.2.2). Catalysed by phosphoglucomutase: ABAZ39_00825.

Further reactions
* D-Glucose 1-phosphate => UDP-glucose. UTP + D-Glucose 1-phosphate <=> Diphosphate + UDP-glucose (R00289, EC 2.7.7.9). Catalysed by UTP--glucose-1-phosphate uridylyltransferase: ABAZ39_31440.
* D-Glucose => D-Glucose 6-phosphate. ATP + D-Glucose <=> ADP + D-Glucose 6-phosphate (R00299, EC 2.7.1.2). Catalysed by glucokinase: ABAZ39_10170.
* D-Glucose 6-phosphate <=> D-Fructose 6-phosphate (R00771, EC 5.3.1.9). Catalysed by glucose-6-phosphate isomerase: pgi (ABAZ39_10535).
* UDP-glucose + D-Glucose 6-phosphate => alpha,alpha'-Trehalose 6-phosphate. UDP-glucose + alpha-D-Glucose 6-phosphate <=> UDP + alpha,alpha'-Trehalose 6-phosphate (R02737, EC 2.4.1.15). Catalysed by trehalose 6-phosphate synthase: ABAZ39_10165.
* alpha,alpha'-Trehalose 6-phosphate => alpha,alpha-Trehalose. alpha,alpha'-Trehalose 6-phosphate + H2O <=> alpha,alpha-Trehalose + Orthophosphate (R02778, EC 3.1.3.12). Catalysed by trehalose 6-phosphate phosphatase: ABAZ39_03475.
* alpha-Maltose 1-phosphate => Amylose. alpha-Maltose 1-phosphate + Amylose(n) <=> Orthophosphate + Amylose(n+2) (R09994, EC 2.4.99.16). Catalysed by starch synthase (maltosyl-transferring): ABAZ39_08845.
* Cellobiose => D-Glucose. Cellobiose + H2O <=> 2 D-Glucose (R00306, EC 3.2.1.21). Catalysed by beta-glucosidase: ABAZ39_20100, ABAZ39_24520, ABAZ39_24555, ABAZ39_24560.
* Cellulose => Cellodextrin. Cellulose + H2O <=> Cellulose + Cellodextrin (R11307, EC 3.2.1.4). Catalysed by endoglucanase: ABAZ39_04560, ABAZ39_32285.
* Cellodextrin => Cellobiose + D-Glucose. Cellodextrin + (n-2) H2O <=> (n-2) D-Glucose + Cellobiose (R02887, EC 3.2.1.21). Catalysed by beta-glucosidase: ABAZ39_20100, ABAZ39_24520, ABAZ39_24555, ABAZ39_24560.
* Cellodextrin <=> Cellobiose (R11308, EC 3.2.1.4). Catalysed by endoglucanase: ABAZ39_04560, ABAZ39_32285.
* Starch <=> Dextrin + Maltose (R02112, EC 3.2.1.1). Catalysed by maltose alpha-D-glucosyltransferase / alpha-amylase: ABAZ39_05185, ABAZ39_11005.
* Maltose => D-Glucose. Maltose + H2O <=> 2 D-Glucose (R00028, EC 3.2.1.20). Catalysed by alpha-glucosidase: ABAZ39_17315, ABAZ39_24255, ABAZ39_28240.
* Maltose <=> alpha,alpha-Trehalose (R01557, EC 5.4.99.16). Catalysed by maltose alpha-D-glucosyltransferase / alpha-amylase: ABAZ39_05185, ABAZ39_11005.
* Maltose => D-Glucose + Amylose. Amylose + n D-Glucose <=> n Maltose (R05196, EC 2.4.1.25). Catalysed by 4-alpha-glucanotransferase: ABAZ39_05215.
* Maltodextrin => Maltose. Maltodextrin + H2O <=> Maltose (R11262, EC 3.2.1.1). Catalysed by maltose alpha-D-glucosyltransferase / alpha-amylase: ABAZ39_05185, ABAZ39_11005.
* Sucrose => D-Glucose + D-Fructose. Sucrose + H2O <=> D-Fructose + D-Glucose (R00801, EC 3.2.1.20). Catalysed by alpha-glucosidase: ABAZ39_17315, ABAZ39_24255, ABAZ39_28240.
* D-Fructose => D-Fructose 6-phosphate. ATP + D-Fructose <=> ADP + D-Fructose 6-phosphate (R00760, EC 2.7.1.4). Catalysed by fructokinase: ABAZ39_03460, ABAZ39_07030.
* beta-D-Glucoside => D-Glucose. beta-D-Glucoside + H2O <=> D-Glucose + ROH (R03527, EC 3.2.1.21). Catalysed by beta-glucosidase: ABAZ39_20100, ABAZ39_24520, ABAZ39_24555, ABAZ39_24560.

Compounds on the reference map, across all species
UDP-glucose; D-Glucose; D-Fructose 6-phosphate; Sucrose; D-Glucose 6-phosphate; D-Fructose; D-Glucose 1-phosphate; Cellobiose; Maltose; Isomaltose; Starch; Dextran; GDP-glucose; ADP-glucose; CDP-glucose; beta-D-Glucose 1-phosphate; alpha,alpha'-Trehalose 6-phosphate; Amylose; Dextrin; Cellulose; beta-D-Glucoside; 1,3-beta-D-Glucan; Cyclomaltodextrin; alpha,alpha-Trehalose; alpha-D-Glucose 1,6-bisphosphate; Levanbiose; Cellodextrin; Maltodextrin; Sucrose 6'-phosphate; Maltose 6'-phosphate; (2,1-beta-D-Fructosyl)n; 6-Phospho-beta-D-glucosyl-(1,4)-D-glucose; 3-Ketosucrose; Levan; 1-alpha-D-[(1->4)-alpha-D-Glucosyl](n-1)-alpha-D-glucopyranoside; Sucrose 6-phosphate; alpha-Maltose 1-phosphate

The pathway described above: Starch and sucrose metabolism - Azospirillum brasilense Az39
KEGG pathway abq00500
Class: Metabolism > Carbohydrate metabolism

Modules complete in this genome
* Trehalose biosynthesis, D-glucose-1P => trehalose (M00565)
* Glycogen biosynthesis, glucose-1P => glycogen/starch (M00854)

Related pathways
* Glycolysis / Gluconeogenesis; Amino sugar and nucleotide sugar metabolism
